Thiamine biosynthesis

Organism: Amborella trichopoda
Source: Plant Reactome R-ATR-1119629; GO: thiamine biosynthetic process (GO:0009228)

Inferred computationally, by protein orthology, from the curated rice pathway; names of forms and residue numbers follow that pathway's proteins.

Parent pathway: Cofactor biosyntheses

Steps, following the curated links (steps without a link are placed after those that make their inputs):

1. phosphomethylpyrimidine kinase
Equation: hydroxymethylpyrimidine phosphate + ATP → 4-amino-5-hydroxymethyl-2-methylpyrimidine-pyrophosphate + ADP
Compartment: cytosol
Catalyst: TH1, phosphomethylpyrimidine kinase activity (EC 2.7.4.7)
Where:
  hydroxymethylpyrimidine phosphate = 4-amino-2-methyl-5-phosphooxymethylpyrimidine
  4-amino-5-hydroxymethyl-2-methylpyrimidine-pyrophosphate = 4-amino-2-methyl-5-diphosphooxymethylpyrimidine
Leads to: step 2

2. thiamine-phosphate diphosphorylase
Equation: 4-methyl-5-(beta-hydroxyethyl)thiazole phosphate + 4-amino-5-hydroxymethyl-2-methylpyrimidine-pyrophosphate → TMP + PPi
Compartment: cytosol
Catalyst: TH1, thiamine-phosphate diphosphorylase activity (EC 2.5.1.3)
Where:
  4-methyl-5-(beta-hydroxyethyl)thiazole phosphate = 4-methyl-5-(2-phosphonooxyethyl)thiazole
  TMP = thiamine(1+) monophosphate

3. 1-deoxy-D-xylulose-5-phosphate synthase
Equation: D-glyceraldehyde-3-phosphate + PYR → 1-deoxy-D-xylulose 5-phosphate + CO2
Compartment: cytosol
Catalyst: 1-deoxy-D-xylulose-5-phosphate synthase, 1-deoxy-D-xylulose-5-phosphate synthase activity (EC 2.2.1.7)
Where:
  D-glyceraldehyde-3-phosphate = glyceraldehyde 3-phosphate
  PYR = pyruvate
  1-deoxy-D-xylulose-5-phosphate synthase = any of LOC18445165, LOC18444693
Leads on, in another pathway, to: 2-C-methyl-D-erythritol-4-phosphate+NADP+->1-deoxy-D-xylulose 5-phosphate+NADPH (in Methylerythritol phosphate pathway)

Members (3): LOC18444693, LOC18445165, TH1